AGORA2 Lactobacillus animalis ERR2221125: Folate metabolism
Organism: Lactobacillus animalis ERR2221125
11 reactions and 7 genes.
Reactions are grouped by the subsystem they have in other AGORA2 strains.

- 7,8-dihydroneopterin 3-triphosphate(4-) + 3 Water → Dihydroneopterin + 2 proton + 3 hydrogenphosphate in the cytoplasm. alkaline phosphatase (Dihydroneopterin) (EC 3.1.3.1), encoded by ERR2221125.contigs.RAST.CDS.212.
- ATP + Dihydropteroate + L-glutamate → ADP + 7,8-Dihydrofolate + proton + hydrogenphosphate in the cytoplasm. dihydrofolate synthase (EC 6.3.2.12), encoded by ERR2221125.contigs.RAST.CDS.1677 and ERR2221125.contigs.RAST.CDS.1677.
- 7,8-Dihydrofolate + Nicotinamide adenine dinucleotide phosphate ⇌ Folate + Nicotinamide adenine dinucleotide phosphate - reduced in the cytoplasm. dihydrofolate reductase (EC 1.5.1.3), encoded by ERR2221125.contigs.RAST.CDS.1378 or ERR2221125.contigs.RAST.CDS.431.
- 7,8-Dihydrofolate + proton + Nicotinamide adenine dinucleotide phosphate - reduced ⇌ Nicotinamide adenine dinucleotide phosphate + 5,6,7,8-Tetrahydrofolate in the cytoplasm. Dihydrofolate Reductase (EC 1.5.1.3), encoded by ERR2221125.contigs.RAST.CDS.1378 or ERR2221125.contigs.RAST.CDS.431.
- ATP + L-glutamate + 5,6,7,8-Tetrahydrofolate → ADP + proton + hydrogenphosphate + Tetrahydrofolyl-[Glu](2) in the cytoplasm. TetrahydrofolateL-glutamate gamma-ligase (ADP-forming) (EC 6.3.2.17), encoded by ERR2221125.contigs.RAST.CDS.1677 and ERR2221125.contigs.RAST.CDS.1677.
- ATP + Formate + 5,6,7,8-Tetrahydrofolate → 10-Formyltetrahydrofolate + ADP + hydrogenphosphate in the cytoplasm. Formate-Tetrahydrofolate Ligase (EC 6.3.2.17), encoded by ERR2221125.contigs.RAST.CDS.1303.
- 10-Formyltetrahydrofolate + ATP + 4 L-glutamate → 10-formyltetrahydrofolate-[Glu](5) + ADP + 3 Water + proton + hydrogenphosphate in the cytoplasm. Folylpolyglutamate Synthetase (10Fthf) (EC 6.3.2.17), encoded by ERR2221125.contigs.RAST.CDS.1677 and ERR2221125.contigs.RAST.CDS.1677.
- Water + 5,10-Methenyltetrahydrofolate ⇌ 10-Formyltetrahydrofolate + proton in the cytoplasm. Methenyltetrahydrofolate Cyclohydrolase (EC 3.5.4.9), encoded by ERR2221125.contigs.RAST.CDS.1303 or (ERR2221125.contigs.RAST.CDS.1413 and ERR2221125.contigs.RAST.CDS.1413).
- 5-formyltetrahydrofolate(2-) + ATP → ADP + 5,10-Methenyltetrahydrofolate + hydrogenphosphate in the cytoplasm. 5-Formethyltetrahydrofolate Cyclo-Ligase (EC 6.3.3.2), encoded by ERR2221125.contigs.RAST.CDS.680.
- 5,10-Methylenetetrahydrofolate + Nicotinamide adenine dinucleotide phosphate ⇌ 5,10-Methenyltetrahydrofolate + Nicotinamide adenine dinucleotide phosphate - reduced in the cytoplasm. Methylenetetrahydrofolate Dehydrogenase (NADP) (EC 1.5.1.5), encoded by ERR2221125.contigs.RAST.CDS.1413 and ERR2221125.contigs.RAST.CDS.1413.
- 5-Methyltetrahydrofolate + Nicotinamide adenine dinucleotide ⇌ 2 proton + 5,10-Methylenetetrahydrofolate + Nicotinamide adenine dinucleotide - reduced in the cytoplasm. 5-Methyltetrahydrofolate:NAD+ Oxidoreductase / Ec:1.5.1.20, no gene assigned.